A KEGG organism pathway
Organism: Deinococcus gobiensis (Prokaryotes > Bacteria > Deinococcota > Deinococcus)
Genes are placed on KEGG's reference pathway by orthology. The organism may not use every step.

Reaction sequence 1 (genes listed for only part of it):
(1) Uroporphyrinogen III => Precorrin 2. 2 S-Adenosyl-L-methionine + Uroporphyrinogen III <=> 2 S-Adenosyl-L-homocysteine + Precorrin 2 (R03194, EC 2.1.1.107). Catalysed by uroporphyrinogen III methyltransferase / synthase: DGo_CA2389.
(2) Precorrin 2 => Sirohydrochlorin. Precorrin 2 + NAD+ <=> Sirohydrochlorin + NADH + H+ (R03947, EC 1.3.1.76). Catalysed by precorrin-2 dehydrogenase: cysG (DGo_CA2388).
(3) Sirohydrochlorin => Cobalt-sirohydrochlorin. Sirohydrochlorin + Cobalt ion <=> Cobalt-sirohydrochlorin + 2 H+ (R05807, EC 4.99.1.3). Catalysed by sirohydrochlorin cobaltochelatase: DGo_CA2616.
(4) Cobalt-sirohydrochlorin => Cobalt-factor III. Cobalt-sirohydrochlorin + S-Adenosyl-L-methionine <=> Cobalt-factor III + S-Adenosyl-L-homocysteine (R05808, EC 2.1.1.151). Catalysed by precorrin-2/cobalt-factor-2 C20-methyltransferase: cbiL (DGo_CA0805).
(5) Cobalt-factor III => Cobalt-precorrin 4. Reaction R11580. No gene is listed for this step.
(6) Cobalt-precorrin 4 => Cobalt-precorrin 5A. Cobalt-precorrin 4 + S-Adenosyl-L-methionine <=> Cobalt-precorrin 5A + S-Adenosyl-L-homocysteine (R05810, EC 2.1.1.271). Catalysed by precorrin-4/cobalt-precorrin-4 C11-methyltransferase: cbiF (DGo_CA0806).
(7) Cobalt-precorrin 5A => Cobalt-precorrin 5B. Cobalt-precorrin 5A + H2O <=> Cobalt-precorrin 5B + Acetaldehyde (R07772, EC 3.7.1.12). Catalysed by cobalt-precorrin 5A hydrolase: cbiG (DGo_CA0807).
(8) Cobalt-precorrin 5B => Cobalt-precorrin 6. Cobalt-precorrin 5B + S-Adenosyl-L-methionine <=> Cobalt-precorrin 6 + S-Adenosyl-L-homocysteine (R07773, EC 2.1.1.195). Catalysed by cobalt-precorrin-5B (C1)-methyltransferase: cbiD (DGo_CA0804).
(9) Cobalt-precorrin 6 => Cobalt-dihydro-precorrin 6. Reaction R05812. No gene is listed for this step.
(10) Cobalt-dihydro-precorrin 6 => Cobalt-precorrin 7. Reaction R07774. No gene is listed for this step.
(11) Cobalt-precorrin 7 => Cobalt-precorrin 8. Cobalt-precorrin 7 + S-Adenosyl-L-methionine <=> Cobalt-precorrin 8 + S-Adenosyl-L-homocysteine (R07775, EC 2.1.1.289). Catalysed by cobalt-precorrin-7 (C5)-methyltransferase: DGo_CA0802.
(12) Cobalt-precorrin 8 <=> Cobyrinate (R05814, EC 5.4.99.60). Catalysed by precorrin-8X/cobalt-precorrin-8 methylmutase: cbiC (DGo_CA0803).
(13) Cobyrinate => Cob(II)yrinate a,c diamide. Cobyrinate + 2 L-Glutamine + 2 ATP + 2 H2O <=> Cob(II)yrinate a,c diamide + 2 L-Glutamate + 2 ADP + 2 Orthophosphate (R05815, EC 6.3.5.11). Catalysed by cobyrinic acid a,c-diamide synthase: DGo_CA0586.

Reaction sequence 2 (genes listed for only part of it):
(1) Cob(II)yrinate a,c diamide => Adenosyl cobyrinate a,c diamide. 2 ATP + 2 Cob(II)yrinate a,c diamide + [Reduced NADPH---hemoprotein reductase] <=> 2 Triphosphate + 2 Adenosyl cobyrinate a,c diamide + [Oxidized NADPH---hemoprotein reductase] (R12184, EC 2.5.1.17). Catalysed by cob(I)alamin adenosyltransferase: DGo_CA1497; cob(I)alamin adenosyltransferase: DGo_PA0002.
(2) Adenosyl cobyrinate a,c diamide => Adenosyl cobyrinate hexaamide. Adenosyl cobyrinate a,c diamide + 4 L-Glutamine + 4 ATP + 4 H2O <=> Adenosyl cobyrinate hexaamide + 4 L-Glutamate + 4 Orthophosphate + 4 ADP (R05225, EC 6.3.5.10). Catalysed by adenosylcobyric acid synthase: DGo_PA0383.
(3) Adenosyl cobyrinate hexaamide => Adenosyl cobinamide. ATP + Adenosyl cobyrinate hexaamide + (R)-1-Aminopropan-2-ol <=> ADP + Orthophosphate + Adenosyl cobinamide (R07302, EC 6.3.1.10). Catalysed by adenosylcobinamide-phosphate synthase: DGo_PA0001.
(4) Adenosyl cobinamide => Adenosyl cobinamide phosphate. Adenosyl cobinamide + ATP <=> Adenosyl cobinamide phosphate + ADP (R05221, EC 2.7.1.156). Catalysed by adenosylcobinamide kinase / adenosylcobinamide-phosphate guanylyltransferase: cobP (DGo_PA0382). Alternatively: Adenosyl cobinamide + GTP <=> Adenosyl cobinamide phosphate + GDP (R06558, EC 2.7.1.156). Catalysed by adenosylcobinamide kinase / adenosylcobinamide-phosphate guanylyltransferase: cobP.
- Alternative to steps 3-4: Adenosyl cobyrinate hexaamide => Adenosyl cobinamide phosphate. Adenosyl cobyrinate hexaamide + D-1-Aminopropan-2-ol O-phosphate + ATP <=> Adenosyl cobinamide phosphate + ADP + Orthophosphate (R06529, EC 6.3.1.10). Catalysed by adenosylcobinamide-phosphate synthase: DGo_PA0001.
(5) Adenosyl cobinamide phosphate => Adenosine-GDP-cobinamide. Adenosyl cobinamide phosphate + GTP <=> Adenosine-GDP-cobinamide + Diphosphate (R05222, EC 2.7.7.62). Catalysed by adenosylcobinamide kinase / adenosylcobinamide-phosphate guanylyltransferase: cobP.
(6) New starting compound: Dimethylbenzimidazole => N1-(5-Phospho-alpha-D-ribosyl)-5,6-dimethylbenzimidazole. Nicotinate D-ribonucleotide + Dimethylbenzimidazole <=> Nicotinate + N1-(5-Phospho-alpha-D-ribosyl)-5,6-dimethylbenzimidazole + H+ (R04148, EC 2.4.2.21). Catalysed by nicotinate-nucleotide--dimethylbenzimidazole phosphoribosyltransferase: DGo_PA0381.
(7) N1-(5-Phospho-alpha-D-ribosyl)-5,6-dimethylbenzimidazole => alpha-Ribazole. Reaction R04594. No gene is listed for this step.
(8) Adenosine-GDP-cobinamide + alpha-Ribazole => Cobamide coenzyme. Cobamide coenzyme + GMP <=> Adenosine-GDP-cobinamide + alpha-Ribazole (R05223, EC 2.7.8.26). Catalysed by adenosylcobinamide-GDP ribazoletransferase: DGo_PA0380.

Reaction sequence 3 (genes listed for only part of it):
(1) L-Glutamyl-tRNA(Glu) => (S)-4-Amino-5-oxopentanoate. L-Glutamyl-tRNA(Glu) + NADPH + H+ <=> (S)-4-Amino-5-oxopentanoate + tRNA(Glu) + NADP+ (R04109, EC 1.2.1.70). Catalysed by glutamyl-tRNA reductase: hemA (DGo_CA2387).
(2) (S)-4-Amino-5-oxopentanoate => 5-Aminolevulinate. 5-Aminolevulinate <=> (S)-4-Amino-5-oxopentanoate (R02272, EC 5.4.3.8). Catalysed by glutamate-1-semialdehyde 2,1-aminomutase: DGo_CA0415.
(3) 5-Aminolevulinate => Porphobilinogen. 2 5-Aminolevulinate <=> Porphobilinogen + 2 H2O (R00036, EC 4.2.1.24). Catalysed by porphobilinogen synthase: hemB (DGo_CA1387).
(4) Porphobilinogen => Hydroxymethylbilane. 4 Porphobilinogen + H2O <=> Hydroxymethylbilane + 4 Ammonia (R00084, EC 2.5.1.61). Catalysed by hydroxymethylbilane synthase: hemC (DGo_CA2672).
(5) Hydroxymethylbilane => Uroporphyrinogen III. Hydroxymethylbilane <=> Uroporphyrinogen III + H2O (R03165, EC 4.2.1.75). Catalysed by uroporphyrinogen-III synthase: DGo_PA0032, DGo_PA0075; uroporphyrinogen III methyltransferase / synthase: DGo_CA2389.
(6) Uroporphyrinogen III => Precorrin 2. Reaction R03194 (DGo_CA2389), as in step 1 of reaction sequence 1.
(7) Precorrin 2 => Sirohydrochlorin. Reaction R03947 (cysG), as in step 2 of reaction sequence 1.
(8) Sirohydrochlorin => Siroheme. Reaction R02864. No gene is listed for this step.

Further reactions:
- Precorrin 2 => Precorrin 3A. S-Adenosyl-L-methionine + Precorrin 2 <=> S-Adenosyl-L-homocysteine + Precorrin 3A + H+ (R03948, EC 2.1.1.130). Catalysed by precorrin-2/cobalt-factor-2 C20-methyltransferase: cbiL.
- Precorrin 4 => Precorrin 5. S-Adenosyl-L-methionine + Precorrin 4 <=> S-Adenosyl-L-homocysteine + Precorrin 5 (R05181, EC 2.1.1.133). Catalysed by precorrin-4/cobalt-precorrin-4 C11-methyltransferase: cbiF.
- Precorrin 8X <=> Hydrogenobyrinate (R05177, EC 5.4.99.61). Catalysed by precorrin-8X/cobalt-precorrin-8 methylmutase: cbiC.
- Hydrogenobyrinate => Hydrogenobyrinate a,c diamide. Hydrogenobyrinate + 2 L-Glutamine + 2 ATP + 2 H2O <=> Hydrogenobyrinate a,c diamide + 2 Orthophosphate + 2 L-Glutamate + 2 ADP (R05224, EC 6.3.5.9). Catalysed by cobyrinic acid a,c-diamide synthase: DGo_CA0586.
- Hydrogenobyrinate a,c diamide => Cob(II)yrinate a,c diamide. Hydrogenobyrinate a,c diamide + Cobalt ion + ATP + H2O <=> Cob(II)yrinate a,c diamide + Orthophosphate + ADP + H+ (R05227, EC 6.6.1.2). Catalysed by cobaltochelatase CobN: cobN (DGo_CA0589), DGo_CA0591.
- L-Glutamate => L-Glutamyl-tRNA(Glu). tRNA(Glu) + L-Glutamate + ATP <=> L-Glutamyl-tRNA(Glu) + Diphosphate + AMP (R05578, EC 6.1.1.17). Catalysed by glutamyl-tRNA synthetase: DGo_CA0511, gluS (DGo_CA1068).
- Siroheme => 12,18-Didecarboxysiroheme. Siroheme <=> 12,18-Didecarboxysiroheme + 2 CO2 (R12000, EC 4.1.1.111). Catalysed by siroheme decarboxylase: DGo_CA2941.
- Cob(I)yrinate a,c diamide => Adenosyl cobyrinate a,c diamide. Cob(I)yrinate a,c diamide + ATP <=> Adenosyl cobyrinate a,c diamide + Triphosphate (R05220, EC 2.5.1.17). Catalysed by cob(I)alamin adenosyltransferase: DGo_CA1497; cob(I)alamin adenosyltransferase: DGo_PA0002.
- Protoporphyrin => Magnesium protoporphyrin. ATP + Protoporphyrin + Magnesium cation + H2O <=> ADP + Orthophosphate + Magnesium protoporphyrin + 2 H+ (R03877, EC 6.6.1.1). Catalysed by magnesium chelatase subunit D: DGo_CA0587; magnesium chelatase subunit I: chlI (DGo_CA0331).
- Heme => Heme O. Heme + H2O + trans,trans-Farnesyl diphosphate <=> Heme O + Diphosphate (R07411, EC 2.5.1.141). Catalysed by heme o synthase: ctaB (DGo_CA0335).
- Heme O => Heme A. Heme O + H2O + 2 Acceptor <=> Heme A + 2 Reduced acceptor (R07412, EC 1.17.99.9). Catalysed by heme a synthase: DGo_CA0334.
- Cob(I)alamin => Cobamide coenzyme. ATP + Cob(I)alamin <=> Triphosphate + Cobamide coenzyme (R01492, EC 2.5.1.17). Catalysed by cob(I)alamin adenosyltransferase: DGo_CA1497; cob(I)alamin adenosyltransferase: DGo_PA0002.
- Cobinamide => Adenosyl cobinamide. ATP + Cobinamide <=> Triphosphate + Adenosyl cobinamide (R07268, EC 2.5.1.17). Catalysed by cob(I)alamin adenosyltransferase: DGo_CA1497; cob(I)alamin adenosyltransferase: DGo_PA0002.

Compounds on the reference map, across all species:
L-Glutamate; Heme; Glycine; L-Threonine; Cobamide coenzyme; 5-Aminolevulinate; Bilirubin; Biliverdin; Cytochrome c; Cob(II)alamin; Siroheme; Cob(I)alamin; Porphobilinogen; Aquacob(III)alamin; Hydroxymethylbilane; Uroporphyrinogen III; Protoporphyrinogen IX; Hemoglobin; Chlorophyllide; Protoporphyrin; Precorrin 2; Uroporphyrin III; 4,5-Dioxopentanoate; Cyanocobalamin; Protochlorophyllide; L-Glutamyl-tRNA(Glu); Transferrin[Fe(II)]2; Dimethylbenzimidazole; Transferrin[Fe(III)]2; (R)-1-Aminopropan-2-ol; Coproporphyrinogen III; Aminoimidazole ribotide; Magnesium protoporphyrin; (S)-4-Amino-5-oxopentanoate; D-1-Aminopropan-2-ol O-phosphate; Magnesium protoporphyrin monomethyl ester; N1-(5-Phospho-alpha-D-ribosyl)-5,6-dimethylbenzimidazole; Chlorophyll a; Chlorophyll b; Uroporphyrinogen I; Uroporphyrin I; Coproporphyrinogen I; Coproporphyrin I; Coproporphyrin III; Precorrin 3A; Cobyrinate; Cobinamide; alpha-Ribazole; Coenzyme F430; Sirohydrochlorin; Apoferritin; Apotransferrin; Oxyhemoglobin; Myoglobin; Cytochrome a; Catalase; Peroxidase; (3Z)-Phycocyanobilin; Bilirubin beta-diglucuronide; L-Urobilinogen; I-Urobilinogen; D-Urobilinogen; L-Urobilin; Urobilin; D-Urobilin; Pheophytin a; Bacteriopheophytin; (3Z)-Phycoerythrobilin; (3Z)-Phytochromobilin; Precorrin 6Y; Precorrin 6X; Hydrogenobyrinate; Precorrin 3B; Precorrin 4; Precorrin 8X; Precorrin 5; Hydrogenobyrinate a,c diamide; Cob(II)yrinate a,c diamide; Cob(I)yrinate a,c diamide; Adenosyl cobyrinate a,c diamide; Adenosyl cobyrinate hexaamide; Adenosyl cobinamide; Adenosyl cobinamide phosphate; Adenosine-GDP-cobinamide; Bacteriochlorophyll a; Bacteriochlorophyll b; Cobalt-sirohydrochlorin; Cobalt-precorrin 4; Cobalt-precorrin 6; Cobalt-dihydro-precorrin 6; Cobalt-precorrin 8; 15,16-Dihydrobiliverdin; 13(1)-Hydroxy-magnesium-protoporphyrin IX 13-monomethyl ester; 13(1)-Oxo-magnesium-protoporphyrin IX 13-monomethyl ester; Divinylprotochlorophyllide; Divinyl chlorophyllide a; Divinylchlorophyll a; Zn-Bacteriochlorophyll a; L-Threonine O-3-phosphate; Fe2+; Fe3+; Heme A; Heme O; Cobalt-precorrin 5A; Cobalt-precorrin 5B; Cobalt-precorrin 7; 7(1)-Hydroxychlorophyllide a; Chlorophyllide b; Cobalt-factor III; Pheophorbide a; Red chlorophyll catabolite; Pyropheophorbide a; Primary fluorescent chlorophyll catabolite; 7(1)-Hydroxychlorophyll a; 3-Vinylbacteriochlorophyllide a; 3-Hydroxyethylbacteriochlorophyllide a; 3-Hydroxyethylchlorophyllide a; Bacteriochlorophyllide a; Bacteriochlorophyllide b; 8-Ethyl-12-methyl-3-vinylbacteriochlorophyllide d; Bacteriochlorophyllide d; Bacteriochlorophyllide c; Bacteriochlorophyll d; Bacteriochlorophyll c; Ferritin; 5-Oxo-delta-bilirubin; Geranylgeranyl bacteriochlorophyllide a; Fe-coproporphyrin III; 8,12-Diethyl-3-vinylbacteriochlorophyllide d; 12-Ethyl-8-propyl-3-vinylbacteriochlorophyllide d; 12-Ethyl-8-isobutyl-3-vinylbacteriochlorophyllide d; 8-Ethyl-12-methylbacteriochlorophyllide d; 8,12-Diethylbacteriochlorophyllide d; 12-Ethyl-8-propylbacteriochlorophyllide d; 12-Ethyl-8-isobutylbacteriochlorophyllide d; Geranylgeranyl bacteriochlorophyllide b; Nickel-sirohydrochlorin; Nickel-sirohydrochlorin a,c-diamide; 15,17(3)-Seco-F430-17(3)-acid; Bacteriochlorophyllide e; Biliverdin-IX-delta; Biliverdin-IX-beta; 5-Hydroxybenzimidazole; 12,18-Didecarboxysiroheme; Dihydro-heme d1; Heme d1; 5-Methoxybenzimidazole; 5-Methoxy-6-methylbenzimidazole

Name of this pathway: Porphyrin metabolism - Deinococcus gobiensis
KEGG pathway dgo00860
Class: Metabolism > Metabolism of cofactors and vitamins

Porphyrins are a group of chemical compounds with the backbone ring structure consisting of four linked pyrrole units. Metal complexes of porphyrins, as well as those of corrinoids with the one-carbon shorter ring structure, play important biological roles. They include iron-containing heme, magnesium-containing chlorophyll, nickel-containing coenzyme F430 and cobalt-containing cobamide (such as vitamin B12 coenzyme) as shown in this map.

Related pathways:
- Purine metabolism; Alanine, aspartate and glutamate metabolism; Glycine, serine and threonine metabolism; Riboflavin metabolism
